Porphyrin metabolism - Labrus mixtus (cuckoo wrasse)
KEGG pathway lmix00860
Organism: Labrus mixtus (cuckoo wrasse) (Eukaryotes > Animals > Fishes > other Teleostei)
Projected from a reference pathway through KEGG orthologs, so not all of it need apply to this organism.
Class: Metabolism > Metabolism of cofactors and vitamins

[Heme biosynthesis, plants and bacteria, glutamate => heme (module M00121, partly present)]
1) L-Glutamate => L-Glutamyl-tRNA(Glu). tRNA(Glu) + L-Glutamate + ATP <=> L-Glutamyl-tRNA(Glu) + Diphosphate + AMP (R05578, EC 6.1.1.17). Catalysed by glutamyl-tRNA synthetase: ears2 (132987704); bifunctional glutamyl/prolyl-tRNA synthetase: eprs1 (132979008).
2) L-Glutamyl-tRNA(Glu) => (S)-4-Amino-5-oxopentanoate. Reaction R04109. No gene is listed for this step.
3) (S)-4-Amino-5-oxopentanoate => 5-Aminolevulinate. Reaction R02272. No gene is listed for this step.
4) 5-Aminolevulinate => Porphobilinogen. 2 5-Aminolevulinate <=> Porphobilinogen + 2 H2O (R00036, EC 4.2.1.24). Catalysed by porphobilinogen synthase: alad (132992268).
5) Porphobilinogen => Hydroxymethylbilane. 4 Porphobilinogen + H2O <=> Hydroxymethylbilane + 4 Ammonia (R00084, EC 2.5.1.61). Catalysed by hydroxymethylbilane synthase: 132980078, 132980091.
6) Hydroxymethylbilane => Uroporphyrinogen III. Reaction R03165. No gene is listed for this step.
7) Uroporphyrinogen III => Coproporphyrinogen III. Uroporphyrinogen III <=> Coproporphyrinogen III + 4 CO2 (R03197, EC 4.1.1.37). Catalysed by uroporphyrinogen decarboxylase: urod (132978700).
8) Coproporphyrinogen III => Protoporphyrinogen IX. Coproporphyrinogen III + Oxygen <=> Protoporphyrinogen IX + 2 CO2 + 2 H2O (R03220, EC 1.3.3.3). Catalysed by coproporphyrinogen III oxidase: cpox (132964019).
9) Protoporphyrinogen IX => Protoporphyrin. Protoporphyrinogen IX + 3 Oxygen <=> Protoporphyrin + 3 Hydrogen peroxide (R03222, EC 1.3.3.4). Catalysed by protoporphyrinogen/coproporphyrinogen III oxidase: ppox (132983290).
10) Protoporphyrin => Heme. Protoporphyrin + Fe2+ <=> Heme + 2 H+ (R00310, EC 4.98.1.1). Catalysed by protoporphyrin/coproporphyrin ferrochelatase: fech (132991932).

[Heme biosynthesis, bacteria, glutamyl-tRNA => coproporphyrin III => heme (module M00926, partly present)]
1) L-Glutamyl-tRNA(Glu) => (S)-4-Amino-5-oxopentanoate. Reaction R04109. No gene is listed for this step.
2) (S)-4-Amino-5-oxopentanoate => 5-Aminolevulinate. Reaction R02272. No gene is listed for this step.
3) 5-Aminolevulinate => Porphobilinogen. Reaction R00036 (alad), as in step 4 of module M00121.
4) Porphobilinogen => Hydroxymethylbilane. Reaction R00084 (132980078, 132980091), as in step 5 of module M00121.
5) Hydroxymethylbilane => Uroporphyrinogen III. Reaction R03165. No gene is listed for this step.
6) Uroporphyrinogen III => Coproporphyrinogen III. Reaction R03197 (urod), as in step 7 of module M00121.
7) Coproporphyrinogen III => Coproporphyrin III. Coproporphyrinogen III + 3 Oxygen <=> Coproporphyrin III + 3 Hydrogen peroxide (R04178, EC 1.3.3.15). Catalysed by protoporphyrinogen/coproporphyrinogen III oxidase: ppox.
8) Coproporphyrin III => Fe-coproporphyrin III. Fe-coproporphyrin III + 2 H+ <=> Coproporphyrin III + Fe2+ (R11329, EC 4.99.1.9). Catalysed by protoporphyrin/coproporphyrin ferrochelatase: fech.
9) Fe-coproporphyrin III => Heme. Reaction R11522. No gene is listed for this step.

[Further reactions]
  Cob(II)yrinate a,c diamide => Adenosyl cobyrinate a,c diamide. 2 ATP + 2 Cob(II)yrinate a,c diamide + [Reduced NADPH---hemoprotein reductase] <=> 2 Triphosphate + 2 Adenosyl cobyrinate a,c diamide + [Oxidized NADPH---hemoprotein reductase] (R12184, EC 2.5.1.17). Catalysed by cob(I)alamin adenosyltransferase: mmab (132974981).
  Glycine => 5-Aminolevulinate. Succinyl-CoA + Glycine <=> 5-Aminolevulinate + CoA + CO2 (R00830, EC 2.3.1.37). Catalysed by 5-aminolevulinate synthase: alas1 (132978128), alas2 (132989656), 132990042.
  Cob(I)yrinate a,c diamide => Adenosyl cobyrinate a,c diamide. Cob(I)yrinate a,c diamide + ATP <=> Adenosyl cobyrinate a,c diamide + Triphosphate (R05220, EC 2.5.1.17). Catalysed by cob(I)alamin adenosyltransferase: mmab.
  Uroporphyrinogen I => Coproporphyrinogen I. Uroporphyrinogen I <=> Coproporphyrinogen I + 4 CO2 (R04972, EC 4.1.1.37). Catalysed by uroporphyrinogen decarboxylase: urod.
  Heme <=> Biliverdin + Fe2+. Heme + 3 [Reduced NADPH---hemoprotein reductase] + 3 Oxygen <=> Biliverdin + CO + Fe2+ + 3 [Oxidized NADPH---hemoprotein reductase] + 3 H2O (R00311, EC 1.14.14.18). Catalysed by heme oxygenase 1: hmox1a (132954357), 132991566; heme oxygenase 2: hmox2b (132995615).
  Fe2+ => Fe3+. Oxygen + 4 Fe2+ + 4 H+ <=> 4 Fe3+ + 2 H2O (R00078, EC 1.16.3.1). Catalysed by ferritin heavy chain: zgc:56095 (132955945), fth1b (132972587), 132973383, 132995410; ceruloplasmin: cp (132970503); hephaestin: hephl1b (132987918); frataxin: fxn (132973848).
  Biliverdin => Bilirubin. Bilirubin + NAD+ <=> Biliverdin + NADH + H+ (R02391, EC 1.3.1.24). Catalysed by biliverdin reductase: blvra (132978560); biliverdin reductase / flavin reductase: blvrb (132980822).
  Bilirubin => Bilirubin beta-diglucuronide. 2 UDP-glucuronate + Bilirubin <=> 2 UDP + Bilirubin beta-diglucuronide (R02389, EC 2.4.1.17). Catalysed by glucuronosyltransferase: 132955050, 132958057, 132958058, 132972651, 132974747, 132974748, 132974749, 132975059, 132975071, 132975080, 132975089, 132978781, 132986983, 132986986, ugt5d1 (132987983), 132987984.
  Bilirubin beta-diglucuronide => D-Urobilinogen. Bilirubin beta-diglucuronide + 2 H2O + 3 Reduced acceptor <=> D-Urobilinogen + 2 D-Glucuronate + 3 Acceptor (R04979, EC 3.2.1.31). Catalysed by beta-glucuronidase: gusb (132988450).
  Biliverdin => Bilirubin. Bilirubin + NADP+ <=> Biliverdin + NADPH + H+ (R02393, EC 1.3.1.24). Catalysed by biliverdin reductase: blvra; biliverdin reductase / flavin reductase: blvrb.
  Heme => Cytochrome c. Cytochrome c <=> Apocytochrome c + Heme (R02480, EC 4.4.1.17). Catalysed by cytochrome c heme-lyase: 132994532.
  Heme => Heme O. Heme + H2O + trans,trans-Farnesyl diphosphate <=> Heme O + Diphosphate (R07411, EC 2.5.1.141). Catalysed by heme o synthase: cox10 (132955120).
  Heme O => Heme A. Heme O + H2O + 2 Acceptor <=> Heme A + 2 Reduced acceptor (R07412, EC 1.17.99.9). Catalysed by heme a synthase: cox15 (132975283).
  Cob(I)alamin => Cobamide coenzyme. ATP + Cob(I)alamin <=> Triphosphate + Cobamide coenzyme (R01492, EC 2.5.1.17). Catalysed by cob(I)alamin adenosyltransferase: mmab.
  Cobinamide => Adenosyl cobinamide. ATP + Cobinamide <=> Triphosphate + Adenosyl cobinamide (R07268, EC 2.5.1.17). Catalysed by cob(I)alamin adenosyltransferase: mmab.
